A KEGG organism pathway
Organism: Lepisosteus oculatus (spotted gar) (Eukaryotes > Animals > Fishes > other Actinopterygii)
Projected from a reference pathway through KEGG orthologs, so not all of it need apply to this organism.

Interactions and regulation (reference wiring, genes placed by orthology)
* Key: -> activation, -| inhibition, => induced expression, =| repressed expression, --- binding, -+- dissociation, ..> indirect effect, -/- lost interaction, ... state change.
* 102691196 [CASP3] -> xkr9 group (xkr9, xkr7b, xkr4, xkr6b)
* 102691196 [CASP3] -| atp8a2 group (atp8a2, atp8a1, atp11c, atp11b, atp11a)
* xkr9 group --- bsg
* xkr9 group ... Phosphatidylserine
* Phosphatidylserine --- mfge8b; gas6; pros1; adgrb1a; stab1/stab2
* mfge8b --- itgav
* itgav --- itgb3a/itgb5
* gas6 --- mertka; axl; tyro3
* mertka -> mapk1 (indirect effect)
* mapk1 => ptgs2; atp2a3/atp2a2/102692622 [ATP2A] (indirect effect)
* ptgs2 -> Prostaglandin E2 (indirect effect)
* Prostaglandin E2 -> 102698281 [PTGER2]
* 102698281 [PTGER2] -> creb1b (indirect effect)
* creb1b => tgfb1b
* atp2a3/atp2a2/102692622 [ATP2A] -| camk2g group (camk2g, camk2d2, camk2b2, camk2a) (indirect effect)
* camk2g group phosphorylates mapk11 group (mapk11, mapk13, 102685390 [P38], 102695733 [P38], 102698741 [P38])
* mapk11 group phosphorylates mapkapk2
* mapkapk2 ... alox5a (phosphorylation)
* axl --- elmo1
* elmo1 --- dock1
* dock1 -> rac1a
* rac1a -> abca7/abca1b/102683509 [ABCA1]
* tyro3 --- elmo1
* pros1 --- mertka; tyro3
* adgrb1a --- elmo1
* stab1/stab2 --- gulp1a/102695972 [GULP1]
* gulp1a/102695972 [GULP1] -> rac1a
* atp8a2 group ... Phosphatidylserine
* ATP --- p2ry2/p2ry6/102685549 [P2RY12]
* UTP --- p2ry2/p2ry6/102685549 [P2RY12]
* Sphingosine 1-phosphate --- s1pr1/102689955 [S1PR1]
* s1pr1/102689955 [S1PR1] -> nfatc2a/nfatc1/nfatc3a
* nfatc2a/nfatc1/nfatc3a => hif1al/102682743 [ARNT]
* hif1al/102682743 [ARNT] => epoa
* epoa --- epor
* epor -> jak2a
* jak2a phosphorylates mapk1
* mapk1 -> cebpb
* cebpb => pparg
* pparg --- rxraa
* pparg => mertka; gas6; mfge8b; cd36
* thbs1b --- cd36
* cd36 -> map2k1/map2k2a (indirect effect)
* map2k1/map2k2a phosphorylates mapk1
* ano6 group (ano6, ano3, ano4, ano5a, ano7, ano11, 102688340 [ANO9]) ... Phosphatidylserine
* calr/calr3a --- lrp1
* lrp1 --- gulp1a/102695972 [GULP1]
* adam17b group (adam17b, adam10a, adam9, adam9b, 102693175 [ADAM10]) -| mertka
* megf11/megf10 --- gulp1a/102695972 [GULP1]
* bcar1 --- crk/crkl
* crk/crkl -> dock1 (binding/association)
* rab5a/rab5b/rab5c --- tgfbrap1 group (tgfbrap1, vps8, vps11, vps16, vps18, vps33a, 102691526 [VPS3], 107078254 [VPS8])
* S-Adenosyl-L-methionine -> dnmt3ab
* dnmt3ab -| dusp8a group (dusp8a, dusp16, dusp9, dusp7, dusp4, dusp5, dusp2) (indirect effect)
* dusp8a group -| mapk1
* NAD+ -> sirt1
* sirt1 -> pbx1b
* pbx1b => il10
* slc66a1/slc66a1l ... L-Arginine
* vps11 group (vps11, vps16, vps18, vps33a, vps39, vps41) --- rab7a group (rab7a, rab7b, 102689033 [RAB7A], 102697663 [RAB7A], 102698928 [RAB7A])
* lipf -> nr1h3; ppardb/pparg
* nr1h3 => abca7/abca1b/102683509 [ABCA1]; tgfb1b
* pla2g15 -> ppardb/pparg

Genes
* uqcrfs1 (102687258): cytochrome b-c1 complex subunit Rieske, mitochondrial [K00411; EC 7.1.1.8]
* alox5a (102697549): arachidonate 5-lipoxygenase [K00461; EC 1.13.11.34]
* lipf (102684990): lysosomal acid lipase/cholesteryl ester hydrolase-like isoform X1 [K01052; EC 3.1.1.13]
* 102688855: caspase-13-like [K01370; EC 3.4.22.36]
* casp1 (102696999): caspase-1 [K01370; EC 3.4.22.36]
* arg1 (102682935): arginase-1 isoform X1 [K01476; EC 3.5.3.1]
* arg2 (102695986): arginase-2, mitochondrial isoform X1 [K01476; EC 3.5.3.1]
* odc1 (102688220): ornithine decarboxylase [K01581; EC 4.1.1.17]
* azin2 (102698751): antizyme inhibitor 2 [K01581; EC 4.1.1.17]
* 102691196: caspase-3-like [K02187; EC 3.4.22.56]
* panx1a (102688845): pannexin-1 [K03443]
* pros1 (102692712): protein S [K03908]
* 102698281: prostaglandin E receptor 2 [K04259]
* p2ry2 (102683577): P2Y purinoceptor 2 [K04269]
* p2ry6 (102692794): P2Y purinoceptor 6 [K04272]
* s1pr1 (102683081): sphingosine 1-phosphate receptor 1 [K04288]
* 102689955: sphingosine 1-phosphate receptor 1 [K04288]
* 102685549: P2Y purinoceptor 12 [K04298]
* map2k1 (102691532): dual specificity mitogen-activated protein kinase kinase 1 isoform X1 [K04368; EC 2.7.12.2]
* map2k2a (102686784): dual specificity mitogen-activated protein kinase kinase 2 isoform X1 [K04369; EC 2.7.12.2]
* mapk1 (102683764): mitogen-activated protein kinase 1 [K04371; EC 2.7.11.24]
* rac1a (102696469): ras-related C3 botulinum toxin substrate 1 [K04392]
* casp7 (102691279): caspase-7 isoform X2 [K04397; EC 3.4.22.60]
* 102693931: caspase-7-like [K04397; EC 3.4.22.60]
* crk (102683891): C-crk adapter molecule crk [K04438]
* crkl (102695616): crk-like protein [K04438]
* 102685390: mitogen-activated protein kinase 14A-like [K04441; EC 2.7.11.24]
* 102695733: mitogen-activated protein kinase 12-like [K04441; EC 2.7.11.24]
* mapk11 (102695926): mitogen-activated protein kinase 11-like [K04441; EC 2.7.11.24]
* mapk13 (102695970): mitogen-activated protein kinase 13-like [K04441; EC 2.7.11.24]
* 102698741: mitogen-activated protein kinase 14A isoform X2 [K04441; EC 2.7.11.24]
* mapkapk2 (102692535): MAP kinase-activated protein kinase 2 [K04443; EC 2.7.11.1]
* nfatc1 (102686223): nuclear factor of activated T-cells, cytoplasmic 1 isoform X1 [K04446]
* jak2a (102687473): tyrosine-protein kinase JAK2 [K04447; EC 2.7.10.2]
* dusp8a (102683417): dual specificity protein phosphatase 8 [K04459; EC 3.1.3.16, 3.1.3.48]
* dusp16 (102687228): dual specificity protein phosphatase 16 [K04459; EC 3.1.3.16, 3.1.3.48]
* dusp9 (102687608): dual specificity protein phosphatase 9 isoform X1 [K04459; EC 3.1.3.16, 3.1.3.48]
* dusp7 (102688713): dual specificity protein phosphatase 7 isoform X1 [K04459; EC 3.1.3.16, 3.1.3.48]
* dusp4 (102689777): dual specificity protein phosphatase 4 [K04459; EC 3.1.3.16, 3.1.3.48]
* dusp5 (102694350): dual specificity protein phosphatase 5 isoform X1 [K04459; EC 3.1.3.16, 3.1.3.48]
* dusp2 (102699065): dual specificity protein phosphatase 2 [K04459; EC 3.1.3.16, 3.1.3.48]
* ppardb (102683645): peroxisome proliferator-activated receptor delta [K04504]
* camk2g (102691337): calcium/calmodulin-dependent protein kinase type II subunit gamma isoform X6 [K04515; EC 2.7.11.17]
* camk2d2 (102693083): calcium/calmodulin-dependent protein kinase type II subunit delta isoform X13 [K04515; EC 2.7.11.17]
* camk2b2 (102696029): calcium/calmodulin-dependent protein kinase type II subunit beta isoform X22 [K04515; EC 2.7.11.17]
* camk2a (102697295): calcium/calmodulin-dependent protein kinase type II subunit alpha isoform X3 [K04515; EC 2.7.11.17]
* lrp1 (102685852): prolow-density lipoprotein receptor-related protein 1 [K04550]
* adgrb1a (102698356): brain-specific angiogenesis inhibitor 1 isoform X2 [K04596]
* sphk1 (102683742): sphingosine kinase 1 [K04718; EC 2.7.1.91]
* epor (102692607): erythropoietin receptor [K05079]
* axl (102682221): tyrosine-protein kinase receptor UFO [K05115; EC 2.7.10.1]
* tyro3 (102694942): tyrosine-protein kinase receptor TYRO3-like [K05116; EC 2.7.10.1]
* mertka (102694243): tyrosine-protein kinase Mer [K05117; EC 2.7.10.1]
* epoa (102687741): erythropoietin isoform X1 [K05437]
* il10 (102692739): interleukin-10 [K05443]
* gas6 (102692508): growth arrest-specific protein 6 [K05464]
* 102683509: ATP-binding cassette, subfamily A (ABC1), member 1 [K05641]
* abca7 (102685889): ATP-binding cassette, subfamily A (ABC1), member 1 [K05641]
* abca1b (102689923): ATP-binding cassette, subfamily A (ABC1), member 1 [K05641]
* ptpn6 (102689026): tyrosine-protein phosphatase non-receptor type 6 [K05697; EC 3.1.3.48]
* bcar1 (102692374): breast cancer anti-estrogen resistance protein 1 isoform X1 [K05726]
* atp2a3 (102692445): sarcoplasmic/endoplasmic reticulum calcium ATPase 3 [K05853; EC 7.2.2.10]
* 102692622: LOW QUALITY PROTEIN: sarcoplasmic/endoplasmic reticulum calcium ATPase 2-like [K05853; EC 7.2.2.10]
* atp2a2 (102698246): sarcoplasmic/endoplasmic reticulum calcium ATPase 2 [K05853; EC 7.2.2.10]
* creb1b (102697439): cyclic AMP-responsive element-binding protein 1 [K05870]
* adam17b (102682214): disintegrin and metalloproteinase domain-containing protein 17 [K06059; EC 3.4.24.86]
* pla2g15 (102688549): group XV phospholipase A2 [K06129; EC 3.1.1.5]
* cd36 (102690073): platelet glycoprotein 4 isoform X1 [K06259]
* cd47 (107076762): CD47 antigen (Rh-related antigen, integrin-associated signal transducer) [K06266]
* itgav (102684077): integrin alpha-V isoform X1 [K06487]
* itgb3a (102687246): integrin beta-3 [K06493]
* bsg (102684882): basigin [K06535]
* itgb5 (102690279): integrin beta-5 [K06588]
* adam10a (102689715): disintegrin and metalloproteinase domain-containing protein 10 [K06704; EC 3.4.24.81]
* 102693175: disintegrin and metalloproteinase domain-containing protein 10-like [K06704; EC 3.4.24.81]
* adam9 (102690245): disintegrin and metalloproteinase domain-containing protein 9 [K06834; EC 3.4.24.-]
* adam9b (102696443): disintegrin and metalloproteinase domain-containing protein 9 [K06834; EC 3.4.24.-]
* ptpn11a (102682867): tyrosine-protein phosphatase non-receptor type 11 [K07293; EC 3.1.3.48]
* ptpn11b (102697778): tyrosine-protein phosphatase non-receptor type 11-like [K07293; EC 3.1.3.48]
* slc2a1c (102691862): solute carrier family 2, facilitated glucose transporter member 1-like isoform X1 [K07299]
* rab14 (102685360): ras-related protein Rab-14 [K07881]
* rab5a (102696266): ras-related protein Rab-5A [K07887]
* rab5b (102696857): ras-related protein Rab-5B-like [K07888]
* rab5c (102695880): ras-related protein Rab-5C [K07889]
* 102689033: ras-related protein Rab-7a-like isoform X1 [K07897; EC 3.6.5.2]
* 102697663: ras-related protein Rab-7a-like [K07897; EC 3.6.5.2]
* 102698928: ras-related protein Rab-7a-like isoform X1 [K07897; EC 3.6.5.2]
* rab7a (102699139): ras-related protein Rab-7a [K07897; EC 3.6.5.2]
* rab7b (102685383): ras-related protein Rab-7b isoform X2 [K07898]
* rab17 (102693104): ras-related protein Rab-17 [K07909]
* calr (102684739): calreticulin [K08057]
* calr3a (102695811): calreticulin [K08057]
* slc16a1a (102684984): MFS transporter, MCT family, solute carrier family 16 (monocarboxylic acid transporters), member 1 [K08179]
* hif1al (102689100): hypoxia-inducible factor 1-alpha-like [K08268]
* 102693676: G protein-coupled receptor 132 [K08426]
* gpr132 (102699086): G protein-coupled receptor 132 [K08426]
* rxraa (102693386): retinoid X receptor alpha [K08524]
* pparg (102692076): peroxisome proliferator-activated receptor gamma [K08530]
* nr1h3 (102684692): liver X receptor alpha [K08536]
* cpt1ab (102688418): carnitine O-palmitoyltransferase 1, liver isoform-like [K08765; EC 2.3.1.21]
* cpt1b (102690410): carnitine O-palmitoyltransferase 1, muscle isoform [K08765; EC 2.3.1.21]
* 102682743: aryl hydrocarbon receptor nuclear translocator [K09097]
* pbx1b (102685540): pre-B-cell leukemia transcription factor 1 [K09355]
* cebpb (102697121): CCAAT/enhancer binding protein (C/EBP), beta [K10048]
* ch25h (102684791): cholesterol 25-hydroxylase [K10223; EC 1.14.99.38]
* 102688217: cholesterol 25-hydroxylase-like protein [K10223; EC 1.14.99.38]
* ch25hl1.1 (102697999): cholesterol 25-hydroxylase-like protein 1, member 1 [K10223; EC 1.14.99.38]
* 102698265: cholesterol 25-hydroxylase-like protein 2 [K10223; EC 1.14.99.38]
* 102698466: cholesterol 25-hydroxylase-like protein 2 [K10223; EC 1.14.99.38]
* sirt1 (102695850): NAD-dependent protein deacetylase sirtuin-1 [K11411; EC 2.3.1.286]
* ptgs2 (102685668): prostaglandin G/H synthase 2 [K11987; EC 1.14.99.1]
* elmo1 (102699156): engulfment and cell motility protein 1 isoform X3 [K12366]
* 102691934: serine/threonine-protein kinase Sgk1-like [K13302; EC 2.7.11.1]
* sgk1 (102695315): serine/threonine-protein kinase Sgk1 isoform X3 [K13302; EC 2.7.11.1]
* tgfb1b (102698936): transforming growth factor beta-1 [K13375]
* dock1 (102690670): dedicator of cytokinesis protein 1 isoform X1 [K13708]
* atp8a2 (102683233): phospholipid-transporting ATPase IB isoform X2 [K14802; EC 7.6.2.1]
* atp8a1 (102683508): phospholipid-transporting ATPase IA isoform X1 [K14802; EC 7.6.2.1]
* pla2g6 (102693567): 85/88 kDa calcium-independent phospholipase A2 [K16343; EC 3.1.1.4]
* thbs1b (102686208): thrombospondin-1 isoform X1 [K16857]
* mfge8b (102696630): lactadherin [K17253]
* nfatc2a (102693523): nuclear factor of activated T-cells, cytoplasmic 2 [K17332]
* nfatc3a (102693388): nuclear factor of activated T-cells, cytoplasmic 3 isoform X1 [K17333]
* dnmt3ab (102694135): DNA (cytosine-5)-methyltransferase 3A isoform X1 [K17398; EC 2.1.1.37]
* stab2 (102699147): stabilin-2 [K19013]
* stab1 (102690800): stabilin-1 [K19020]
* ano5a (102687932): anoctamin-5 [K19480]
* ano3 (102686915): anoctamin-3 [K19498]
* ano4 (102692141): anoctamin-4 [K19499]
* ano6 (102685867): anoctamin-6 [K19500]
* ano7 (102691435): anoctamin-7 [K19501]
* ano11 (102698380): anoctamin-7 [K19501]
* 102688340: anoctamin-9 [K19503]
* 102691526: transforming growth factor-beta receptor-associated protein 1-like isoform X1 [K20177]
* tgfbrap1 (102698506): transforming growth factor-beta receptor-associated protein 1 [K20177]
* vps8 (102697442): vacuolar protein sorting-associated protein 8 homolog [K20178]
* 107078254: vacuolar protein sorting-associated protein 8 homolog [K20178]
* vps11 (102698587): vacuolar protein sorting-associated protein 11 homolog [K20179]
* vps16 (102689416): vacuolar protein sorting-associated protein 16 homolog [K20180]
* vps18 (102686954): vacuolar protein sorting-associated protein 18 homolog [K20181]
* vps33a (102683412): vacuolar protein sorting-associated protein 33A [K20182]
* vps39 (102684799): vam6/Vps39-like protein isoform X1 [K20183]
* vps41 (102685003): vacuolar protein sorting-associated protein 41 homolog isoform X1 [K20184]
* gulp1a (102682993): PTB domain-containing engulfment adapter protein 1 isoform X4 [K23285]
* 102695972: PTB domain-containing engulfment adapter protein 1-like isoform X1 [K23285]
* slc66a1 (102682271): solute carrier family 66 (lysosomal lysine-arginine transporter), member 1 [K23678]
* slc66a1l (102682659): solute carrier family 66 (lysosomal lysine-arginine transporter), member 1 [K23678]
* megf11 (102688437): multiple epidermal growth factor-like domains protein 11 [K24068]
* megf10 (102695835): multiple epidermal growth factor-like domains protein 10 [K24068]
* xkr7b (102686901): XK-related protein 4/6/7 [K26811]
* xkr4 (102692955): XK-related protein 4/6/7 [K26811]
* xkr6b (102698184): XK-related protein 4/6/7 [K26811]
* xkr9 (102688660): XK-related protein 9 [K26814]
* atp11c (102682237): phospholipid-transporting ATPase IG [K26934; EC 7.6.2.1]
* atp11b (102682451): probable phospholipid-transporting ATPase IF isoform X1 [K26934; EC 7.6.2.1]
* atp11a (102684229): probable phospholipid-transporting ATPase IH isoform X1 [K26934; EC 7.6.2.1]

The pathway described above: Efferocytosis - Lepisosteus oculatus (spotted gar)
KEGG pathway loc04148
Class: Cellular Processes > Transport and catabolism
